Organism: Homo sapiens
Evidence: text mining, prediction, high-throughput screens or automatic expansion of pathway diagrams; not curated as such by hand

Text-mined or predicted regulation:
Transcription factors without a cited paper, each regulates transcription of [this gene product]: CTCF [ENCODE-proximal, PAZAR, DoRothEA confidence D]; EGR1, FOXA1, HNF4A, ZNF263 [PAZAR, DoRothEA confidence D]; MYC, RAD21 [ENCODE-proximal]; TFAP2C [JASPAR, PAZAR, DoRothEA confidence C]

Target: TRPM5
Identifier: Q9NZQ8
Protein name: Transient receptor potential cation channel subfamily M member 5